Carbon fixation pathways in prokaryotes - Myxococcus virescens
KEGG pathway mvh00720
Organism: Myxococcus virescens (Prokaryotes > Bacteria > Myxococcota > Myxococcus)
Genes are placed on KEGG's reference pathway by orthology. The organism may not use every step.
Only part of this genome's gene assignments is listed here.
Class: Metabolism > Energy metabolism

Carbon fixation is an important pathway for autotrophs living in various environments. Plants and cyanobacteria fix CO2 as organic compounds using solar energy mainly by the reductive pentose phosphate cycle (also called Calvin cycle, Calvin-Benson cycle, or Calvin-Benson-Bassham cycle). There are, at least, five additional carbon fixation pathways known to exist in autotrophic bacteria and archaea, which differ in reducing compounds, energy source, and oxygen sensitivity of enzymes. (i) The reductive citric acid cycle (Arnon-Buchanan cycle) is found in microaerophiles and anaerobes, such as green sulfur bacteria. In one complete turn of this cycle, four molecules of CO2 are fixed by the enzymes that are sensitive to oxygen, resulting in the production of one molecule of oxaloacetate, which is itself an intermediate of the cycle. (ii) The reductive acetyl-CoA pathway (Wood-Ljungdahl pathway) is found in strictly anaerobic bacteria and archaea (Proteobacteria, Planctomycetes, Spirochaetes, and Euryarchaeota), some of which are methane-forming. A bifunctional enzyme, carbon monoxide dehydrogenase/acetyl-CoA synthase, catalyzes the reactions from CO2 to CO and from CO2 to a methyl group, and then to generate acetyl-CoA. (iii) The 3-hydroxypropionate bicycle is found in some green non-sulphur bacteria of the family Chloroflexaceae. In one complete turn of this bicycle, three molecules of bicarbonate are converted into one molecule of pyruvate. In addition, this bicycle provides the secondary benefit of useful intermediates for biosynthesis: acetyl-CoA, glyoxylate, and succinyl-CoA. (iv) The hydroxypropionate-hydroxybutyrate cycle is found in aerobic Crenarchaeota, Acidianus, Metallosphaera, and Sulfolobales. Some of the intermediates and the carboxylation reactions are the same as in the 3-hydroxypropionate bicycle. One complete turn of this cycle generates two molecules of acetyl-CoA, one of which is reutilized in the the cycle and the other is removed for cell material biosynthesis. (v) The dicarboxylate-hydroxybutyrate cycle was named after its intermediates: succinate (a kind of dicarboxylate) and hydroxybutyrate. This cycle has been found only in Ignicoccus hospitals, a strictly anaerobic hyperthermophilic archaea. Recent genome study suggests that this cycle may exist in Desulfurococcales (to which Ignicoccus belongs) and Thermoproteales (a taxon close to the origin of archaea). The first half of the cycle, from acetyl-CoA to succinate-CoA, corresponds to the reductive citric acid cycle and the latter half of the cycle, from succinate-CoA to two molecules of acetyl-CoA, corresponds to the hydroxypropionate-hydroxybutyrate cycle.

Reactions:
  Acetyl-CoA => Malonyl-CoA. ATP + Acetyl-CoA + HCO3- <=> ADP + Orthophosphate + Malonyl-CoA (R00742, EC 6.4.1.2). Catalysed by acetyl-CoA carboxylase carboxyl transferase subunit beta: accD (ACN6A1_22895).
  Fumarate <=> (S)-Malate. (S)-Malate <=> Fumarate + H2O (R01082, EC 4.2.1.2). Catalysed by fumarate hydratase, class II: fumC (ACN6A1_04530).
  Oxaloacetate => (S)-Malate. (S)-Malate + NAD+ <=> Oxaloacetate + NADH + H+ (R00342, EC 1.1.1.37). Catalysed by malate dehydrogenase: mdh (ACN6A1_18730).
  Succinate => Succinyl-CoA. ATP + Succinate + CoA <=> ADP + Orthophosphate + Succinyl-CoA (R00405, EC 6.2.1.5). Catalysed by succinyl-CoA synthetase alpha subunit: sucD (ACN6A1_18710); succinyl-CoA synthetase beta subunit: sucC (ACN6A1_18715).
  2-Oxoglutarate => Isocitrate. Isocitrate + NADP+ <=> 2-Oxoglutarate + CO2 + NADPH + H+ (R00267, EC 1.1.1.42). Catalysed by isocitrate dehydrogenase: icd (ACN6A1_18735).
  Isocitrate => cis-Aconitate. Isocitrate <=> cis-Aconitate + H2O (R01900, EC 4.2.1.3). Catalysed by aconitate hydratase A / 2-methylisocitrate dehydratase: acnA (ACN6A1_30105).
  cis-Aconitate => Citrate. Citrate <=> cis-Aconitate + H2O (R01325, EC 4.2.1.3). Catalysed by aconitate hydratase A / 2-methylisocitrate dehydratase: acnA.
  10-Formyltetrahydrofolate => 5,10-Methenyltetrahydrofolate. 5,10-Methenyltetrahydrofolate + H2O <=> 10-Formyltetrahydrofolate + H+ (R01655, EC 3.5.4.9). Catalysed by methylenetetrahydrofolate dehydrogenase (NADP+) / methenyltetrahydrofolate cyclohydrolase: folD (ACN6A1_21255), folD (ACN6A1_25265).
  5,10-Methenyltetrahydrofolate => 5,10-Methylenetetrahydrofolate. 5,10-Methylenetetrahydrofolate + NADP+ <=> 5,10-Methenyltetrahydrofolate + NADPH (R01220, EC 1.5.1.5). Catalysed by methylenetetrahydrofolate dehydrogenase (NADP+) / methenyltetrahydrofolate cyclohydrolase: folD.
  5,10-Methylenetetrahydrofolate => 5-Methyltetrahydrofolate. 5-Methyltetrahydrofolate + NAD+ <=> 5,10-Methylenetetrahydrofolate + NADH + H+ (R07168, EC 1.5.1.54). Catalysed by methylenetetrahydrofolate reductase (NADH): metF (ACN6A1_21225).
